Pathway: Sulfur metabolism - Schleiferilactobacillus harbinensis
KEGG pathway lhb00920
Organism: Schleiferilactobacillus harbinensis (Prokaryotes > Bacteria > Bacilli > Schleiferilactobacillus)
Projected from a reference pathway through KEGG orthologs, so not all of it need apply to this organism.
Class: Metabolism > Energy metabolism

Sulfur is an essential element for life and the metabolism of organic sulfur compounds plays an important role in the global sulfur cycle. Sulfur occurs in various oxidation states ranging from +6 in sulfate to -2 in sulfide (H2S). Sulfate reduction can occur in both an energy consuming assimilatory pathway and an energy producing dissimilatory pathway. The assimilatory pathway, which is found in a wide range of organisms, produces reduced sulfur compounds for the biosynthesis of S-containing amino acids and does not lead to direct excretion of sulfide. In the dissimilatory pathway, which is restricted to obligatory anaerobic bacterial and archaeal lineages, sulfate (or sulfur) is the terminal electron acceptor of the respiratory chain producing large quantities of inorganic sulfide. Both pathways start from the activation of sulfate by reaction with ATP to form adenylyl sulfate (APS). In the assimilatory pathway APS is converted to 3'-phosphoadenylyl sulfate (PAPS) and then reduced to sulfite, and sulfite is further reduced to sulfide by the assimilatory sulfite reductase. In the dissimilatory pathway APS is directly reduced to sulfite, and sulfite is further reduced to sulfide by the dissimilatory sulfite reductase. The capacity for oxidation of sulfur is quite widespread among bacteria and archaea, comprising phototrophs and chemolithoautotrophs. The SOX (sulfur-oxidation) system is a well-known sulfur oxidation pathway and is found in both photosynthetic and non-photosynthetic sulfur-oxidizing bacteria. Green sulfur bacteria and purple sulfur bacteria carry out anoxygenic photosynthesis with reduced sulfur compounds such as sulfide and elemental sulfur, as well as thiosulfate (in some species with the SOX system), as the electron donor for photoautotrophic growth. In some chemolithoautotrophic sulfur oxidizers (such as Thiobacillus denitrificans), it has been suggested that dissimilatory sulfur reduction enzymes operate in the reverse direction, forming a sulfur oxidation pathway from sulfite to APS and then to sulfate.

Reactions
3'-Phosphoadenylyl sulfate => Adenylyl sulfate. 3'-Phosphoadenylyl sulfate + H2O <=> Adenylyl sulfate + Orthophosphate (R00508, EC 3.1.3.7). Catalysed by bifunctional oligoribonuclease and PAP phosphatase NrnA: D1010_17345.
L-Homoserine => O-Succinyl-L-homoserine. Succinyl-CoA + L-Homoserine <=> CoA + O-Succinyl-L-homoserine (R01777, EC 2.3.1.46). Catalysed by homoserine O-succinyltransferase/O-acetyltransferase: D1010_13735.

Other genes on the map
D1010_16155: aliphatic sulfonate ABC transporter substrate-binding protein [K15553]
D1010_16175: ABC transporter permease subunit [K15554]
D1010_16170: ATP-binding cassette domain-containing protein [K15555; EC 7.6.2.14]
